Organism: Nostoc edaphicum CCNP1411. Proteins placed by automatic annotation (unreviewed entries).

Sub-pathway: CO(2) and NH(3) from urea (urease route)
Step 1 of 1: urease (EC 3.5.1.5). Genes: ureB (HUN01_21355, A0A7D7LCJ8), ureC (HUN01_21360, A0A7D7LEP7), ureA (HUN01_21345, A0A7D7LGC1)
  urea + 2 H2O + H(+) = hydrogencarbonate + 2 NH4(+) [RHEA:20557]

Pathway: urea degradation (nitrogen metabolism) in Nostoc edaphicum CCNP1411.
